Organism: Natronosporangium hydrolyticum DSM 106523, genome GCF_016925615.1 (Actinomycetota); 10 of 11 orthologous groups of one pathway present.

- IlvA, Threonine deaminase (COG1171; EC 4.3.1.19): JQS43_RS01215 (WP_239677204.1, 321 aa), JQS43_RS20845 (WP_239676067.1, 406 aa)
  L-threonine = 2-oxobutanoate + NH4(+)
- IlvB, Acetolactate synthase large subunit (COG0028; EC 2.2.1.6): JQS43_RS02345 (WP_239677405.1, 391 aa), JQS43_RS06480 (WP_239678159.1, 539 aa), JQS43_RS18855 (WP_239675708.1, 626 aa)
  2 pyruvate + H(+) = (2S)-2-acetolactate + CO2
- IlvH, Acetolactate synthase small subunit (COG0440; EC 2.2.1.6): JQS43_RS18850 (WP_239675707.1, 172 aa)
  2 pyruvate + H(+) = (2S)-2-acetolactate + CO2
- IlvC, Ketol-acid reductoisomerase (COG0059; EC 1.1.1.86): JQS43_RS18845 (WP_239675706.1, 337 aa)
  (1) (2R)-2,3-dihydroxy-3-methylbutanoate + NADP(+) = (2S)-2-acetolactate + NADPH + H(+). (2) (2R,3R)-2,3-dihydroxy-3-methylpentanoate + NADP(+) = (S)-2-ethyl-2-hydroxy-3-oxobutanoate + NADPH + H(+)
- IlvD, Dihydroxyacid dehydratase (COG0129; EC 4.2.1.9): JQS43_RS18860 (WP_239675709.1, 615 aa)
  (2R)-2,3-dihydroxy-3-methylbutanoate = 3-methyl-2-oxobutanoate + H2O
- LeuA, Isopropylmalate synthase (COG0119; EC 2.3.3.13): JQS43_RS00190 (WP_239677017.1, 303 aa), JQS43_RS00995 (WP_239677164.1, 589 aa), JQS43_RS06640 (WP_239678188.1, 340 aa), JQS43_RS18800 (WP_239679495.1, 529 aa)
  3-methyl-2-oxobutanoate + acetyl-CoA + H2O = (2S)-2-isopropylmalate + CoA + H(+)
- LeuC, 3-isopropylmalate dehydratase large subunit (COG0065; EC 4.2.1.33): JQS43_RS18775 (WP_239675697.1, 483 aa)
  (2R,3S)-3-isopropylmalate = (2S)-2-isopropylmalate
- LeuD, 3-isopropylmalate dehydratase small subunit (COG0066; EC 4.2.1.33): JQS43_RS18770 (WP_239675696.1, 195 aa)
  (2R,3S)-3-isopropylmalate = (2S)-2-isopropylmalate
- IlvE, Branched-chain amino acid aminotransferase (COG0115; EC 2.6.1.42): JQS43_RS18815 (WP_239675701.1, 365 aa), JQS43_RS21110 (WP_275580944.1, 707 aa), JQS43_RS21130 (WP_275580945.1, 311 aa), JQS43_RS24135 (WP_239676651.1, 281 aa)
  L-leucine + 2-oxoglutarate = 4-methyl-2-oxopentanoate + L-glutamate
- AspB, Alanine aminotransferase (COG0436; EC 2.6.1.2): JQS43_RS03785 (WP_239677665.1, 398 aa), JQS43_RS04675 (WP_275581020.1, 373 aa), JQS43_RS25000 (WP_239679569.1, 386 aa)
  L-alanine + 2-oxoglutarate = pyruvate + L-glutamate
Not found in this genome: TyrB (COG1448)

Pathway or system: Isoleucine, leucine, valine biosynthesis.
